One subsystem of AGORA2 Barnesiella viscericola DSM 18177, a genome-scale metabolic model of Barnesiella viscericola DSM 18177, version 2.01: 146 reactions.

1. meso-2,6-Diaminoheptanedioate diffusion extracellular to periplasm
   meso-2,6-Diaminoheptanedioate [extracellular space] <=> meso-2,6-Diaminoheptanedioate [periplasm]

2. meso-2,6-Diaminoheptanedioate transport via proton symport, reversible, periplasmatic
   meso-2,6-Diaminoheptanedioate [periplasm] + proton [periplasm] <=> meso-2,6-Diaminoheptanedioate [cytosol] + proton [cytosol]

3. acetate diffusion extracellular to periplasm
   Acetate [extracellular space] <=> Acetate [periplasm]

4. acetate transporter, periplasmatic
   Acetate [periplasm] <=> Acetate [cytosol]

5. Adenosine diffusion extracellular to periplasm
   Adenosine [extracellular space] <=> Adenosine [periplasm]

6. Adenosine Transport Cnt3, periplasmatic
   Adenosine [periplasm] + proton [periplasm] <=> Adenosine [cytosol] + proton [cytosol]

7. Adenosylcobalamin diffusion extracellular to periplasm
   Adenosylcobalamin [extracellular space] <=> Adenosylcobalamin [periplasm]

8. Adenosylcobalamin transport via ABC system, periplasmatic
   Adenosylcobalamin [periplasm] + ATP [cytosol] + Water [cytosol] => Adenosylcobalamin [cytosol] + ADP [cytosol] + proton [cytosol] + hydrogenphosphate [cytosol]

9. Arabinotriose diffusion extracellular to periplasm
   Arabinotriose [extracellular space] <=> Arabinotriose [periplasm]

10. L-arabinose diffusion extracellular to periplasm
   L-arabinose [extracellular space] <=> L-arabinose [periplasm]

11. L-arginine diffusion extracellular to periplasm
   L-arginine [extracellular space] <=> L-arginine [periplasm]

12. L arginine transport in via proton symport, periplasmatic
   L-arginine [periplasm] + proton [periplasm] => L-arginine [cytosol] + proton [cytosol]

13. calcium(2+) diffusion extracellular to periplasm, EC 3.6.3.8
   calcium(2+) [extracellular space] <=> calcium(2+) [periplasm]

14. Calcium transport via proton antiport, irreversible, periplasmatic
   calcium(2+) [periplasm] + proton [cytosol] => calcium(2+) [cytosol] + proton [periplasm]

15. Cob(I)alamin diffusion extracellular to periplasm
   Cob(I)alamin [extracellular space] <=> Cob(I)alamin [periplasm]

16. Cob(1)alamin transport via ABC system, periplasmatic, EC 3.6.3.33
   ATP [cytosol] + Cob(I)alamin [periplasm] + Water [cytosol] => ADP [cytosol] + Cob(I)alamin [cytosol] + proton [cytosol] + hydrogenphosphate [cytosol]

17. Cob(II)alamin diffusion extracellular to periplasm
   Cob(II)alamin [extracellular space] <=> Cob(II)alamin [periplasm]

18. Cob(II)alamin transport via ABC system, periplasmatic
   ATP [cytosol] + Cob(II)alamin [periplasm] + Water [cytosol] => ADP [cytosol] + Cob(II)alamin [cytosol] + proton [cytosol] + hydrogenphosphate [cytosol]

19. cadmium transport out via ABC system, periplasmatic
   ATP [cytosol] + Cadmium [cytosol] + Water [cytosol] => ADP [cytosol] + Cadmium [periplasm] + proton [cytosol] + hydrogenphosphate [cytosol]

20. cadmium transport out via antiport, reversible, periplasmatic
   Cadmium [cytosol] + proton [periplasm] + potassium [periplasm] <=> Cadmium [periplasm] + proton [cytosol] + potassium [cytosol]

21. Cadmium diffusion extracellular to periplasm
   Cadmium [extracellular space] <=> Cadmium [periplasm]

22. potassium transport via uniport reversible (facilitated diffusion), periplasmatic
   potassium [periplasm] <=> potassium [cytosol]

23. potassium proton antiporter irreversible, periplasmatic
   proton [periplasm] + potassium [cytosol] => proton [cytosol] + potassium [periplasm]

24. potassium diffusion extracellular to periplasm
   potassium [extracellular space] <=> potassium [periplasm]

25. ZN2t4, periplasmatic
   proton [periplasm] + potassium [periplasm] + Zinc [cytosol] <=> proton [cytosol] + potassium [cytosol] + Zinc [periplasm]

26. Zinc diffusion extracellular to periplasm
   Zinc [extracellular space] <=> Zinc [periplasm]

27. zinc transport via ABC system, periplasmatic, EC 3.6.3.5
   ATP [cytosol] + Water [cytosol] + Zinc [periplasm] => ADP [cytosol] + proton [cytosol] + hydrogenphosphate [cytosol] + Zinc [cytosol]

28. cellobiose diffusion extracellular to periplasm
   cellobiose [extracellular space] <=> cellobiose [periplasm]

29. Cellobiose transport via ATP transporter, periplasmatic
   ATP [cytosol] + cellobiose [periplasm] + Water [cytosol] => ADP [cytosol] + cellobiose [cytosol] + proton [cytosol] + hydrogenphosphate [cytosol]

30. Chloride diffusion extracellular to periplasm
   Chloride [extracellular space] <=> Chloride [periplasm]

31. Major Facilitator(MFS) TCDB:2.A.1.14.6, periplasmatic
   Chloride [periplasm] <=> Chloride [cytosol]

32. carbon dioxide diffusion extracellular to periplasm
   Carbon dioxide [extracellular space] <=> Carbon dioxide [periplasm]

33. CO2 Transporter via Diffusion, periplasmatic
   Carbon dioxide [periplasm] <=> Carbon dioxide [cytosol]

34. Co2+ diffusion extracellular to periplasm
   Co2+ [extracellular space] <=> Co2+ [periplasm]

35. cobalt transport in/out via permease (no H+), periplasmatic
   Co2+ [cytosol] <=> Co2+ [periplasm]

36. chromate transport out via proton antiport, periplasmatic
   chromate [cytosol] + proton [periplasm] <=> chromate [periplasm] + proton [cytosol]

37. chromate diffusion extracellular to periplasm
   chromate [extracellular space] <=> chromate [periplasm]

38. Cu2+ diffusion extracellular to periplasm
   Cu2+ [extracellular space] <=> Cu2+ [periplasm]

39. Copper transport via ABC system, periplasmatic
   ATP [cytosol] + Cu2+ [periplasm] + Water [cytosol] => ADP [cytosol] + Cu2+ [cytosol] + proton [cytosol] + hydrogenphosphate [cytosol]

40. Copper export via ATPase, periplasmatic
   ATP [cytosol] + Cu2+ [cytosol] + Water [cytosol] => ADP [cytosol] + Cu2+ [periplasm] + proton [cytosol] + hydrogenphosphate [cytosol]

41. Cytidine diffusion extracellular to periplasm
   Cytidine [extracellular space] <=> Cytidine [periplasm]

42. Cytidine Transport in via Proton Symport, Reversible, periplasmatic
   Cytidine [periplasm] + proton [periplasm] <=> Cytidine [cytosol] + proton [cytosol]

43. 2-deoxyadenosine diffusion extracellular to periplasm
   2-deoxyadenosine [extracellular space] <=> 2-deoxyadenosine [periplasm]

44. deoxyadenosine transport in via proton symport reversible, periplasmatic
   2-deoxyadenosine [periplasm] + proton [periplasm] <=> 2-deoxyadenosine [cytosol] + proton [cytosol]

45. Deoxycytidine diffusion extracellular to periplasm
   Deoxycytidine [extracellular space] <=> Deoxycytidine [periplasm]

46. deoxycytidine transport in via proton symport reversible, periplasmatic
   Deoxycytidine [periplasm] + proton [periplasm] <=> Deoxycytidine [cytosol] + proton [cytosol]

47. laurate diffusion extracellular to periplasm
   laurate [extracellular space] <=> laurate [periplasm]

48. Fatty acid (dodecanoate) transport via facilitated irreversible diffusion, periplasmatic
   laurate [periplasm] <=> laurate [cytosol]

49. Deoxyguanosine diffusion extracellular to periplasm
   Deoxyguanosine [extracellular space] <=> Deoxyguanosine [periplasm]

50. deoxyguanosine transport in via proton symport, periplasmatic
   Deoxyguanosine [periplasm] + proton [periplasm] => Deoxyguanosine [cytosol] + proton [cytosol]

51. Deoxyinosine diffusion extracellular to periplasm
   Deoxyinosine [extracellular space] <=> Deoxyinosine [periplasm]

52. deoxyinosine transport in via proton symport, periplasmatic
   Deoxyinosine [periplasm] + proton [periplasm] => Deoxyinosine [cytosol] + proton [cytosol]

53. Deoxyuridine diffusion extracellular to periplasm
   Deoxyuridine [extracellular space] <=> Deoxyuridine [periplasm]

54. deoxyuridine transport in via proton symport, periplasmatic
   Deoxyuridine [periplasm] + proton [periplasm] => Deoxyuridine [cytosol] + proton [cytosol]

55. Fe2+ diffusion extracellular to periplasm
   Fe2+ [extracellular space] <=> Fe2+ [periplasm]

56. iron (II) transport via ABC system, periplasmatic
   ATP [cytosol] + Fe2+ [periplasm] + Water [cytosol] => ADP [cytosol] + Fe2+ [cytosol] + proton [cytosol] + hydrogenphosphate [cytosol]

57. Fe3+ diffusion extracellular to periplasm
   Fe3+ [extracellular space] <=> Fe3+ [periplasm]

58. iron (III) transport via ABC system, periplasmatic, EC 3.6.3.30
   ATP [cytosol] + Fe3+ [periplasm] + Water [cytosol] => ADP [cytosol] + Fe3+ [cytosol] + proton [cytosol] + hydrogenphosphate [cytosol]

59. Folate diffusion extracellular to periplasm
   Folate [extracellular space] <=> Folate [periplasm]

60. FOLt, periplasmatic
   Folate [periplasm] + proton [periplasm] <=> Folate [cytosol] + proton [cytosol]

61. Formate diffusion extracellular to periplasm
   Formate [extracellular space] <=> Formate [periplasm]

62. formate transport in via proton symport, periplasmatic
   Formate [periplasm] + proton [periplasm] <=> Formate [cytosol] + proton [cytosol]

63. Fumarate diffusion extracellular to periplasm
   Fumarate [extracellular space] <=> Fumarate [periplasm]

64. fumarate irreversible transport via symport, periplasmatic
   Fumarate [periplasm] + proton [periplasm] => Fumarate [cytosol] + proton [cytosol]

65. D-Glucosamine diffusion extracellular to periplasm
   D-Glucosamine [extracellular space] <=> D-Glucosamine [periplasm]

66. D-glucosamine transport via PEP:Pyr PTS, periplasmatic
   D-Glucosamine [periplasm] + Phosphoenolpyruvate [cytosol] => D-Glucosamine 6-phosphate [cytosol] + Pyruvate [cytosol]

67. D-glucose diffusion extracellular to periplasm
   D-glucose [extracellular space] <=> D-glucose [periplasm]

68. D-glucose transport via ABC system, periplasmatic, EC 3.6.3.17
   ATP [cytosol] + D-glucose [periplasm] + Water [cytosol] => ADP [cytosol] + D-glucose [cytosol] + proton [cytosol] + hydrogenphosphate [cytosol]

69. L-glutamine diffusion extracellular to periplasm
   L-glutamine [extracellular space] <=> L-glutamine [periplasm]

70. L-glutamine transport via ABC system, periplasmatic, EC 3.6.3.21
   ATP [cytosol] + L-glutamine [periplasm] + Water [cytosol] => ADP [cytosol] + L-glutamine [cytosol] + proton [cytosol] + hydrogenphosphate [cytosol]

71. Glycerol 3-phosphate diffusion extracellular to periplasm
   Glycerol 3-phosphate [extracellular space] <=> Glycerol 3-phosphate [periplasm]

72. glycerol-3-phosphate transport in via proton symport irreversible, periplasmatic
   Glycerol 3-phosphate [periplasm] + proton [periplasm] => Glycerol 3-phosphate [cytosol] + proton [cytosol]

73. Glycerol diffusion extracellular to periplasm
   Glycerol [extracellular space] <=> Glycerol [periplasm]

74. Glycerol Transport via Channel, periplasmatic
   Glycerol [cytosol] <=> Glycerol [periplasm]

75. Guanosine diffusion extracellular to periplasm
   Guanosine [extracellular space] <=> Guanosine [periplasm]

76. Guanosine Transport in via Proton Symport Reversible, periplasmatic
   Guanosine [periplasm] + proton [periplasm] <=> Guanosine [cytosol] + proton [cytosol]

77. Oxidized glutathione diffusion extracellular to periplasm
   Oxidized glutathione [extracellular space] <=> Oxidized glutathione [periplasm]

78. oxidized glutathione irreversible uniport, periplasmatic
   Oxidized glutathione [periplasm] => Oxidized glutathione [cytosol]

79. Water diffusion extracellular to periplasm
   Water [extracellular space] <=> Water [periplasm]

80. H2O Transport via Diffusion, periplasmatic
   Water [periplasm] <=> Water [cytosol]

81. Hydrogen sulfide diffusion extracellular to periplasm
   Hydrogen sulfide [extracellular space] <=> Hydrogen sulfide [periplasm]

82. h2s transport (diffusion), periplasmatic
   Hydrogen sulfide [periplasm] <=> Hydrogen sulfide [cytosol]

83. Mercury (Hg+2) ABC transporter, periplasmatic
   ATP [cytosol] + Water [cytosol] + Hg2+ [cytosol] => ADP [cytosol] + proton [cytosol] + Hg2+ [periplasm] + hydrogenphosphate [cytosol]

84. Hg2+ diffusion extracellular to periplasm
   Hg2+ [extracellular space] <=> Hg2+ [periplasm]

85. proton diffusion extracellular to periplasm
   proton [extracellular space] <=> proton [periplasm]

86. Inosine diffusion extracellular to periplasm
   Inosine [extracellular space] <=> Inosine [periplasm]

87. Inosine Transport in via Proton Symport, Reversible, periplasmatic
   proton [periplasm] + Inosine [periplasm] <=> proton [cytosol] + Inosine [cytosol]

88. L-leucine diffusion extracellular to periplasm
   L-leucine [extracellular space] <=> L-leucine [periplasm]

89. L-leucine reversible transport via proton symport, periplasmatic
   proton [periplasm] + L-leucine [periplasm] <=> proton [cytosol] + L-leucine [cytosol]

90. L-lysine diffusion extracellular to periplasm
   L-lysine [extracellular space] <=> L-lysine [periplasm]

91. L-lysine transport out via proton antiport reversible, periplasmatic
   proton [periplasm] + L-lysine [cytosol] <=> proton [cytosol] + L-lysine [periplasm]

92. Maltose diffusion extracellular to periplasm
   Maltose [extracellular space] <=> Maltose [periplasm]

93. maltose transport via ABC system, periplasmatic, EC 3.6.3.19
   ATP [cytosol] + Water [cytosol] + Maltose [periplasm] => ADP [cytosol] + proton [cytosol] + Maltose [cytosol] + hydrogenphosphate [cytosol]

94. D-Mannose diffusion extracellular to periplasm
   D-Mannose [extracellular space] <=> D-Mannose [periplasm]

95. mannose transport via ABC transporter, periplasmatic
   ATP [cytosol] + Water [cytosol] + D-Mannose [periplasm] => ADP [cytosol] + proton [cytosol] + D-Mannose [cytosol] + hydrogenphosphate [cytosol]

96. magnesium diffusion extracellular to periplasm
   magnesium [extracellular space] <=> magnesium [periplasm]

97. magnesium transport via ABC system, periplasmatic
   ATP [cytosol] + Water [cytosol] + magnesium [periplasm] => ADP [cytosol] + proton [cytosol] + magnesium [cytosol] + hydrogenphosphate [cytosol]

98. Mn2+ diffusion extracellular to periplasm
   Mn2+ [extracellular space] <=> Mn2+ [periplasm]

99. manganese transport in via proton symport, periplasmatic
   proton [periplasm] + Mn2+ [periplasm] => proton [cytosol] + Mn2+ [cytosol]

100. Menaquinone 7 diffusion extracellular to periplasm
   Menaquinone 7 [extracellular space] <=> Menaquinone 7 [periplasm]

101. Menaquinone secretion (menaquinone 7), periplasmatic
   Menaquinone 7 [periplasm] => Menaquinone 7 [cytosol]

102. Sodium diffusion extracellular to periplasm
   Sodium [extracellular space] <=> Sodium [periplasm]

103. Nicotinic acid transport by proton symport reversible, periplasmatic
   proton [cytosol] + Nicotinate [cytosol] <=> proton [periplasm] + Nicotinate [periplasm]

104. Nicotinate diffusion extracellular to periplasm
   Nicotinate [extracellular space] <=> Nicotinate [periplasm]

105. Sodium Proton Antiporter (H:Na Is 1:1), periplasmatic
   proton [periplasm] + Sodium [cytosol] <=> proton [cytosol] + Sodium [periplasm]

106. Transport of Ammonium ion, periplasmatic
   Ammonium [periplasm] <=> Ammonium [cytosol]

107. Ammonium diffusion extracellular to periplasm
   Ammonium [extracellular space] <=> Ammonium [periplasm]

108. O2 transport in via diffusion, periplasmatic
   O2 [periplasm] => O2 [cytosol]

109. O2 diffusion extracellular to periplasm
   O2 [extracellular space] <=> O2 [periplasm]

110. octadecanoate (n-C18:0) diffusion extracellular to periplasm
   octadecanoate (n-C18:0) [extracellular space] <=> octadecanoate (n-C18:0) [periplasm]

111. Octadecanoate transport via proton symport, periplasmatic
   proton [periplasm] + octadecanoate (n-C18:0) [periplasm] => proton [cytosol] + octadecanoate (n-C18:0) [cytosol]

112. Lead diffusion extracellular to periplasm
   Lead [extracellular space] <=> Lead [periplasm]

113. Lead (Pb+2) ABC transporter, periplasmatic
   ATP [cytosol] + Water [cytosol] + Lead [cytosol] => ADP [cytosol] + proton [cytosol] + Lead [periplasm] + hydrogenphosphate [cytosol]

114. Protoheme diffusion extracellular to periplasm
   Protoheme [extracellular space] <=> Protoheme [periplasm]

115. Heme transport via ABC system, periplasmatic
   ATP [cytosol] + Water [cytosol] + Protoheme [periplasm] => ADP [cytosol] + proton [cytosol] + Protoheme [cytosol] + hydrogenphosphate [cytosol]

116. PIt6b irreversible, periplasmatic
   proton [periplasm] + hydrogenphosphate [periplasm] => proton [cytosol] + hydrogenphosphate [cytosol]

117. PIt7ir, periplasmatic
   3 Sodium [periplasm] + hydrogenphosphate [periplasm] => 3 Sodium [cytosol] + hydrogenphosphate [cytosol]

118. hydrogenphosphate diffusion extracellular to periplasm
   hydrogenphosphate [extracellular space] <=> hydrogenphosphate [periplasm]

119. Diphosphate export via proton symport, periplasmatic
   proton [cytosol] + Diphosphate [cytosol] => proton [periplasm] + Diphosphate [periplasm]

120. Diphosphate diffusion extracellular to periplasm
   Diphosphate [extracellular space] <=> Diphosphate [periplasm]

121. Putrescine diffusion extracellular to periplasm
   Putrescine [extracellular space] <=> Putrescine [periplasm]

122. putrescine transport in via proton symport, periplasmatic
   proton [periplasm] + Putrescine [periplasm] => proton [cytosol] + Putrescine [cytosol]

123. Riboflavin diffusion extracellular to periplasm
   Riboflavin [extracellular space] <=> Riboflavin [periplasm]

124. riboflavin transport in via proton symport reversible, periplasmatic
   proton [periplasm] + Riboflavin [periplasm] <=> proton [cytosol] + Riboflavin [cytosol]

125. L-serine diffusion extracellular to periplasm
   L-serine [extracellular space] <=> L-serine [periplasm]

126. L-serine reversible transport via proton symport, periplasmatic
   proton [periplasm] + L-serine [periplasm] <=> proton [cytosol] + L-serine [cytosol]

127. Siroheme diffusion extracellular to periplasm
   Siroheme [extracellular space] <=> Siroheme [periplasm]

128. Siroheme transport via ABC system, periplasmatic
   ATP [cytosol] + Water [cytosol] + Siroheme [periplasm] => ADP [cytosol] + proton [cytosol] + hydrogenphosphate [cytosol] + Siroheme [cytosol]

129. sulfate diffusion extracellular to periplasm
   sulfate [extracellular space] <=> sulfate [periplasm]

130. sulfate transport in via proton symport, periplasmatic
   proton [periplasm] + sulfate [periplasm] <=> proton [cytosol] + sulfate [cytosol]

131. Spermidine diffusion extracellular to periplasm
   Spermidine [extracellular space] <=> Spermidine [periplasm]

132. spermidine transport via ABC system, periplasmatic, EC 3.6.3.31
   ATP [cytosol] + Water [cytosol] + Spermidine [periplasm] => ADP [cytosol] + proton [cytosol] + hydrogenphosphate [cytosol] + Spermidine [cytosol]

133. Succinate diffusion extracellular to periplasm
   Succinate [extracellular space] <=> Succinate [periplasm]

134. succinate transport via proton symport, periplasmatic
   proton [periplasm] + Succinate [periplasm] <=> proton [cytosol] + Succinate [cytosol]

135. Sucrose diffusion extracellular to periplasm
   Sucrose [extracellular space] <=> Sucrose [periplasm]

136. sucrose transport in via proton symport, periplasmatic
   proton [periplasm] + Sucrose [periplasm] => proton [cytosol] + Sucrose [cytosol]

137. L-threonine diffusion extracellular to periplasm
   L-threonine [extracellular space] <=> L-threonine [periplasm]

138. L-threonine reversible transport via proton symport, periplasmatic
   proton [periplasm] + L-threonine [periplasm] <=> proton [cytosol] + L-threonine [cytosol]

139. Thymidine diffusion extracellular to periplasm
   Thymidine [extracellular space] <=> Thymidine [periplasm]

140. Thymidine Transport in via Proton Symport Reversible, periplasmatic
   proton [periplasm] + Thymidine [periplasm] <=> proton [cytosol] + Thymidine [cytosol]

141. L-tryptophan diffusion extracellular to periplasm
   L-tryptophan [extracellular space] <=> L-tryptophan [periplasm]

142. L-tryptophan reversible transport via proton symport, periplasmatic
   proton [periplasm] + L-tryptophan [periplasm] <=> proton [cytosol] + L-tryptophan [cytosol]

143. tetradecanoate (n-C14:0) diffusion extracellular to periplasm
   tetradecanoate (n-C14:0) [extracellular space] <=> tetradecanoate (n-C14:0) [periplasm]

144. Tetradecanoate transport via proton symport, periplasmatic
   proton [periplasm] + tetradecanoate (n-C14:0) [periplasm] => proton [cytosol] + tetradecanoate (n-C14:0) [cytosol]

145. Uridine diffusion extracellular to periplasm
   Uridine [extracellular space] <=> Uridine [periplasm]

146. Uridine Transport in via Proton Symport Reversible, periplasmatic
   proton [periplasm] + Uridine [periplasm] <=> proton [cytosol] + Uridine [cytosol]

Subsystem: Transport, periplasmatic